FMN biosynthesis in Acanthopleuribacter pedis

Class: Cofactor biosynthesis. Proteins placed by automatic annotation (unreviewed entries).

Sub-pathway: FMN from riboflavin (ATP route)
Step 1 of 1: riboflavin kinase (EC 2.7.1.26); FAD synthase (EC 2.7.7.2). Genes: J3U88_00585 (A0A8J7Q0D7)
  riboflavin + ATP = FMN + ADP + H(+) [RHEA:14357]
  FMN + ATP + H(+) = FAD + diphosphate [RHEA:17237]
